L-arginine biosynthesis in Lentilactobacillus parafarraginis F0439

Class: Amino-acid biosynthesis. Proteins placed by automatic annotation (unreviewed entries).

Sub-pathway: N(2)-acetyl-L-ornithine from L-glutamate
Step 1 of 4: amino-acid N-acetyltransferase (EC 2.3.1.1); glutamate N-acetyltransferase (EC 2.3.1.35). Genes: argJ (HMPREF9103_03009, G9ZTC4)
  L-glutamate + acetyl-CoA = N-acetyl-L-glutamate + CoA + H(+) [RHEA:24292]
  N(2)-acetyl-L-ornithine + L-glutamate = N-acetyl-L-glutamate + L-ornithine [RHEA:15349]
Step 2 of 4: acetylglutamate kinase (EC 2.7.2.8). Genes: argB (HMPREF9103_03008, G9ZTC3)
  N-acetyl-L-glutamate + ATP = N-acetyl-L-glutamyl 5-phosphate + ADP [RHEA:14629]
Step 3 of 4: N-acetyl-gamma-glutamyl-phosphate reductase (EC 1.2.1.38). Genes: argC (HMPREF9103_03010, G9ZTC5)
  N-acetyl-L-glutamate 5-semialdehyde + phosphate + NADP(+) = N-acetyl-L-glutamyl 5-phosphate + NADPH + H(+) [RHEA:21588]

Sub-pathway: carbamoyl phosphate from bicarbonate
Step 1 of 1: carbamoyl-phosphate synthase (glutamine-hydrolyzing) (EC 6.3.5.5). Genes: carA (HMPREF9103_01977, G9ZQH0), carA (HMPREF9103_02615, G9ZS97)
  hydrogencarbonate + L-glutamine + 2 ATP + H2O = carbamoyl phosphate + L-glutamate + 2 ADP + phosphate + 2 H(+) [RHEA:18633]
  L-glutamine + H2O = L-glutamate + NH4(+) [RHEA:15889]

Sub-pathway: L-arginine from L-ornithine and carbamoyl phosphate
Step 2 of 3: argininosuccinate synthase (EC 6.3.4.5). Genes: argG (HMPREF9103_00594, G9ZLI7)
  L-citrulline + L-aspartate + ATP = 2-(N(omega)-L-arginino)succinate + AMP + diphosphate + H(+) [RHEA:10932]

Not placed at a step:
Other members. Genes: HMPREF9103_00593 (G9ZLI6), argR (HMPREF9103_00861, G9ZMB3), argR (HMPREF9103_02547, G9ZS29)
